N(7)-methylguanine-tRNA biosynthesis in Clostridium manihotivorum

Class: tRNA modification. Proteins placed by automatic annotation (unreviewed entries).

Member: tRNA (guanine(46)-N(7))-methyltransferase (EC 2.1.1.33). Genes: trmB (C1I91_20785, A0A3R5QWG4)
  guanosine(46) in tRNA + S-adenosyl-L-methionine = N(7)-methylguanosine(46) in tRNA + S-adenosyl-L-homocysteine [RHEA:42708]
